Pentose phosphate pathway in Fulvivirga imtechensis AK7

Class: Carbohydrate degradation. Proteins placed by automatic annotation (unreviewed entries).

Sub-pathway: D-glyceraldehyde 3-phosphate and beta-D-fructose 6-phosphate from D-ribose 5-phosphate and D-xylulose 5-phosphate (non-oxidative stage)
Step 2 of 3: transaldolase (EC 2.2.1.2). Genes: tal (C900_05061, L8JKD2)
  D-sedoheptulose 7-phosphate + D-glyceraldehyde 3-phosphate = D-erythrose 4-phosphate + beta-D-fructose 6-phosphate [RHEA:17053]

Sub-pathway: D-ribulose 5-phosphate from D-glucose 6-phosphate (oxidative stage)
Step 3 of 3: phosphogluconate dehydrogenase (NADP(+)-dependent, decarboxylating) (EC 1.1.1.44). Genes: C900_04282 (L8JXB1)
  6-phospho-D-gluconate + NADP(+) = D-ribulose 5-phosphate + CO2 + NADPH [RHEA:10116]
